Purine metabolism - Niveispirillum cyanobacteriorum
KEGG pathway ncb00230
Organism: Niveispirillum cyanobacteriorum (Prokaryotes > Bacteria > Alphaproteobacteria > Niveispirillum)
The steps and any description are KEGG's general ones. This genome's genes are matched to them by orthology.
Class: Metabolism > Nucleotide metabolism

## De novo purine biosynthesis, PRPP + glutamine => IMP (module M00048, complete in this genome)
Step 1: 5-Phospho-alpha-D-ribose 1-diphosphate + L-Glutamine => 5-Phosphoribosylamine. 5-Phosphoribosylamine + Diphosphate + L-Glutamate <=> L-Glutamine + 5-Phospho-alpha-D-ribose 1-diphosphate + H2O (R01072, EC 2.4.2.14). Catalysed by amidophosphoribosyltransferase: C0V82_00155.
Step 2: 5-Phosphoribosylamine => 5'-Phosphoribosylglycinamide. ATP + 5-Phosphoribosylamine + Glycine <=> ADP + Orthophosphate + 5'-Phosphoribosylglycinamide (R04144, EC 6.3.4.13). Catalysed by phosphoribosylamine---glycine ligase: C0V82_05805.
Step 3: 5'-Phosphoribosylglycinamide => 5'-Phosphoribosyl-N-formylglycinamide. 10-Formyltetrahydrofolate + 5'-Phosphoribosylglycinamide <=> Tetrahydrofolate + 5'-Phosphoribosyl-N-formylglycinamide (R04325, EC 2.1.2.2). Catalysed by phosphoribosylglycinamide formyltransferase 1: C0V82_00725. Alternatively: Formate + ATP + 5'-Phosphoribosylglycinamide <=> ADP + Orthophosphate + 5'-Phosphoribosyl-N-formylglycinamide (R06974, EC 6.3.1.21). Catalysed by phosphoribosylglycinamide formyltransferase 2: purT (C0V82_20920).
Step 4: 5'-Phosphoribosyl-N-formylglycinamide => 2-(Formamido)-N1-(5'-phosphoribosyl)acetamidine. ATP + 5'-Phosphoribosyl-N-formylglycinamide + L-Glutamine + H2O <=> ADP + Orthophosphate + 2-(Formamido)-N1-(5'-phosphoribosyl)acetamidine + L-Glutamate (R04463, EC 6.3.5.3). Catalysed by phosphoribosylformylglycinamidine synthase subunit PurS: C0V82_11435; phosphoribosylformylglycinamidine synthase subunit PurQ / glutaminase: C0V82_16845; phosphoribosylformylglycinamidine synthase subunit PurL: C0V82_16850.
Step 5: 2-(Formamido)-N1-(5'-phosphoribosyl)acetamidine => Aminoimidazole ribotide. ATP + 2-(Formamido)-N1-(5'-phosphoribosyl)acetamidine <=> ADP + Orthophosphate + Aminoimidazole ribotide (R04208, EC 6.3.3.1). Catalysed by phosphoribosylformylglycinamidine cyclo-ligase: C0V82_00720.
Step 6: Aminoimidazole ribotide => 5-Carboxyamino-1-(5-phospho-D-ribosyl)imidazole. ATP + Aminoimidazole ribotide + HCO3- <=> ADP + Orthophosphate + 5-Carboxyamino-1-(5-phospho-D-ribosyl)imidazole (R07404, EC 6.3.4.18). Catalysed by 5-(carboxyamino)imidazole ribonucleotide synthase: C0V82_03315.
Step 7: 5-Carboxyamino-1-(5-phospho-D-ribosyl)imidazole <=> 1-(5-Phospho-D-ribosyl)-5-amino-4-imidazolecarboxylate (R07405, EC 5.4.99.18). Catalysed by 5-(carboxyamino)imidazole ribonucleotide mutase: purE (C0V82_03310).
Step 8: 1-(5-Phospho-D-ribosyl)-5-amino-4-imidazolecarboxylate <=> 1-(5'-Phosphoribosyl)-5-amino-4-(N-succinocarboxamide)-imidazole. ATP + 1-(5-Phospho-D-ribosyl)-5-amino-4-imidazolecarboxylate + L-Aspartate <=> ADP + Orthophosphate + 1-(5'-Phosphoribosyl)-5-amino-4-(N-succinocarboxamide)-imidazole (R04591, EC 6.3.2.6). Catalysed by phosphoribosylaminoimidazole-succinocarboxamide synthase: C0V82_11430.
Step 9: 1-(5'-Phosphoribosyl)-5-amino-4-(N-succinocarboxamide)-imidazole <=> 1-(5'-Phosphoribosyl)-5-amino-4-imidazolecarboxamide. 1-(5'-Phosphoribosyl)-5-amino-4-(N-succinocarboxamide)-imidazole <=> Fumarate + 1-(5'-Phosphoribosyl)-5-amino-4-imidazolecarboxamide (R04559, EC 4.3.2.2). Catalysed by adenylosuccinate lyase: C0V82_12115.
Step 10: 1-(5'-Phosphoribosyl)-5-amino-4-imidazolecarboxamide => 1-(5'-Phosphoribosyl)-5-formamido-4-imidazolecarboxamide. 10-Formyltetrahydrofolate + 1-(5'-Phosphoribosyl)-5-amino-4-imidazolecarboxamide <=> Tetrahydrofolate + 1-(5'-Phosphoribosyl)-5-formamido-4-imidazolecarboxamide (R04560, EC 2.1.2.3). Catalysed by phosphoribosylaminoimidazolecarboxamide formyltransferase / IMP cyclohydrolase: purH (C0V82_09110).
Step 11: 1-(5'-Phosphoribosyl)-5-formamido-4-imidazolecarboxamide <=> IMP. IMP + H2O <=> 1-(5'-Phosphoribosyl)-5-formamido-4-imidazolecarboxamide (R01127, EC 3.5.4.10). Catalysed by phosphoribosylaminoimidazolecarboxamide formyltransferase / IMP cyclohydrolase: purH.

## Adenine ribonucleotide degradation, AMP => Urate (module M00958, complete in this genome)
Step 1: AMP => IMP. Reaction R00181. No gene is listed for this step.
Step 2: IMP => Inosine. IMP + H2O <=> Inosine + Orthophosphate (R01126, EC 3.1.3.5). Catalysed by 5'/3'-nucleotidase: C0V82_03800, C0V82_04105.
Step 3: From the substrate of step 1: AMP => Adenosine. AMP + H2O <=> Adenosine + Orthophosphate (R00183, EC 3.1.3.5). Catalysed by 5'/3'-nucleotidase: C0V82_03800, C0V82_04105.
Step 4: Adenosine => Inosine. Adenosine + H2O <=> Inosine + Ammonia (R01560, EC 3.5.4.4). Catalysed by purine-nucleoside/S-methyl-5'-thioadenosine phosphorylase / adenosine deaminase: C0V82_00980.
Step 5: Inosine <=> Hypoxanthine. Inosine + Orthophosphate <=> Hypoxanthine + alpha-D-Ribose 1-phosphate (R01863, EC 2.4.2.1). Catalysed by purine-nucleoside/S-methyl-5'-thioadenosine phosphorylase / adenosine deaminase: C0V82_00980.
Step 6: Hypoxanthine => Xanthine. Hypoxanthine + NAD+ + H2O <=> Xanthine + NADH + H+ (R01768, EC 1.17.1.4). Catalysed by xanthine dehydrogenase small subunit: xdhA (C0V82_24780); xanthine dehydrogenase large subunit: xdhB (C0V82_24785).
Step 7: Xanthine => Urate. Xanthine + NAD+ + H2O <=> Urate + NADH + H+ (R02103, EC 1.17.1.4). Catalysed by xanthine dehydrogenase small subunit: xdhA; xanthine dehydrogenase large subunit: xdhB.

## Guanine ribonucleotide biosynthesis, IMP => GDP,GTP (module M00050, complete in this genome)
Step 1: IMP => Xanthosine 5'-phosphate. IMP + NAD+ + H2O <=> Xanthosine 5'-phosphate + NADH + H+ (R01130, EC 1.1.1.205). Catalysed by IMP dehydrogenase: C0V82_07440.
Step 2: Xanthosine 5'-phosphate => GMP. ATP + Xanthosine 5'-phosphate + Ammonia <=> AMP + Diphosphate + GMP (R01230, EC 6.3.5.2). Catalysed by GMP synthase (glutamine-hydrolysing): guaA (C0V82_05555). Alternatively: ATP + Xanthosine 5'-phosphate + L-Glutamine + H2O <=> AMP + Diphosphate + GMP + L-Glutamate (R01231, EC 6.3.5.2). Catalysed by GMP synthase (glutamine-hydrolysing): guaA.
Step 3: GMP <=> GDP. ATP + GMP <=> ADP + GDP (R00332, EC 2.7.4.8). Catalysed by guanylate kinase: C0V82_06955.
Step 4: GDP <=> GTP. ATP + GDP <=> ADP + GTP (R00330, EC 2.7.4.6). Catalysed by nucleoside-diphosphate kinase: C0V82_13400.

## Adenine ribonucleotide biosynthesis, IMP => ADP,ATP (module M00049, complete in this genome)
Step 1: IMP => N6-(1,2-Dicarboxyethyl)-AMP. GTP + IMP + L-Aspartate <=> GDP + Orthophosphate + N6-(1,2-Dicarboxyethyl)-AMP (R01135, EC 6.3.4.4). Catalysed by adenylosuccinate synthase: C0V82_12610.
Step 2: N6-(1,2-Dicarboxyethyl)-AMP => AMP. N6-(1,2-Dicarboxyethyl)-AMP <=> Fumarate + AMP (R01083, EC 4.3.2.2). Catalysed by adenylosuccinate lyase: C0V82_12115.
Step 3: AMP <=> ADP. ATP + AMP <=> 2 ADP (R00127, EC 2.7.4.3). Catalysed by adenylate kinase: C0V82_15260.
Step 4: ADP <=> ATP. ATP + NDP <=> ADP + Nucleoside triphosphate (R00331, EC 2.7.4.6). Catalysed by nucleoside-diphosphate kinase: C0V82_13400.

## Deoxyribonucleotide biosynthesis, ADP/GDP/CDP/UDP => dATP/dGTP/dCTP/dUTP (module M00053, complete in this genome)
Step 1: ADP => dADP. dADP + Thioredoxin disulfide + H2O <=> Thioredoxin + ADP (R02017, EC 1.17.4.1). Catalysed by ribonucleoside-diphosphate reductase alpha chain: C0V82_05915, C0V82_07680; ribonucleoside-diphosphate reductase beta chain: C0V82_06510.
Step 2: dADP <=> dATP. ATP + dADP <=> ADP + dATP (R01137, EC 2.7.4.6). Catalysed by nucleoside-diphosphate kinase: C0V82_13400.
Step 3: New starting compound: GDP => dGDP. dGDP + Thioredoxin disulfide + H2O <=> GDP + Thioredoxin (R02019, EC 1.17.4.1). Catalysed by ribonucleoside-diphosphate reductase alpha chain: C0V82_05915, C0V82_07680; ribonucleoside-diphosphate reductase beta chain: C0V82_06510.
Step 4: dGDP <=> dGTP. ATP + dGDP <=> ADP + dGTP (R01857, EC 2.7.4.6). Catalysed by nucleoside-diphosphate kinase: C0V82_13400.
Step 5: New starting compound: CDP => dCDP. dCDP + Thioredoxin disulfide + H2O <=> Thioredoxin + CDP (R02024, EC 1.17.4.1). Catalysed by ribonucleoside-diphosphate reductase alpha chain: C0V82_05915, C0V82_07680; ribonucleoside-diphosphate reductase beta chain: C0V82_06510.
Step 6: dCDP => dCTP. ATP + dCDP <=> ADP + dCTP (R02326, EC 2.7.4.6). Catalysed by nucleoside-diphosphate kinase: C0V82_13400.
Step 7: New starting compound: UDP => dUDP. dUDP + Thioredoxin disulfide + H2O <=> Thioredoxin + UDP (R02018, EC 1.17.4.1). Catalysed by ribonucleoside-diphosphate reductase alpha chain: C0V82_05915, C0V82_07680; ribonucleoside-diphosphate reductase beta chain: C0V82_06510.
Step 8: dUDP => dUTP. ATP + dUDP <=> ADP + dUTP (R02331, EC 2.7.4.6). Catalysed by nucleoside-diphosphate kinase: C0V82_13400.

## Guanine ribonucleotide degradation, GMP => Urate (module M00959, complete in this genome)
Step 1: GMP => Guanosine. GMP + H2O <=> Guanosine + Orthophosphate (R01227, EC 3.1.3.5). Catalysed by 5'/3'-nucleotidase: C0V82_03800, C0V82_04105.
Step 2: Guanosine <=> Guanine. Guanosine + Orthophosphate <=> Guanine + alpha-D-Ribose 1-phosphate (R02147, EC 2.4.2.1). Catalysed by purine-nucleoside/S-methyl-5'-thioadenosine phosphorylase / adenosine deaminase: C0V82_00980.
Step 3: Guanine => Xanthine. Guanine + H2O <=> Xanthine + Ammonia (R01676, EC 3.5.4.3). Catalysed by guanine deaminase: C0V82_04900.
Step 4: Xanthine => Urate. Reaction R02103 (xdhA, xdhB), as in step 7 of module M00958.

## Purine degradation, xanthine => urea (module M00546, partly present)
Step 1: Xanthine => Urate. Reaction R02103 (xdhA, xdhB), as in step 7 of module M00958.
Step 2: Urate => 5-Hydroxyisourate. Urate + NADH + H+ + Oxygen <=> 5-Hydroxyisourate + NAD+ + H2O (R09514, EC 1.14.13.113). Catalysed by FAD-dependent urate hydroxylase: C0V82_21270.
Step 3: 5-Hydroxyisourate => 5-Hydroxy-2-oxo-4-ureido-2,5-dihydro-1H-imidazole-5-carboxylate. 5-Hydroxyisourate + H2O <=> 5-Hydroxy-2-oxo-4-ureido-2,5-dihydro-1H-imidazole-5-carboxylate (R06601, EC 3.5.2.17). Catalysed by 5-hydroxyisourate hydrolase: uraH (C0V82_21275).
Step 4: 5-Hydroxy-2-oxo-4-ureido-2,5-dihydro-1H-imidazole-5-carboxylate => (S)-Allantoin. 5-Hydroxy-2-oxo-4-ureido-2,5-dihydro-1H-imidazole-5-carboxylate <=> (S)-Allantoin + CO2 (R06604, EC 4.1.1.97). Catalysed by 2-oxo-4-hydroxy-4-carboxy-5-ureidoimidazoline decarboxylase: uraD (C0V82_21265).
Step 5: (S)-Allantoin <=> Allantoate. (S)-Allantoin + H2O <=> Allantoate (R02425, EC 3.5.2.5). Catalysed by allantoinase: C0V82_21260.
Step 6: Allantoate <=> Urea. Reaction R02422. No gene is listed for this step.

## Further reactions
  D-Ribose 5-phosphate => 5-Phospho-alpha-D-ribose 1-diphosphate. ATP + D-Ribose 5-phosphate <=> AMP + 5-Phospho-alpha-D-ribose 1-diphosphate (R01049, EC 2.7.6.1). Catalysed by ribose-phosphate pyrophosphokinase: C0V82_05590, C0V82_15335.
  AMP => Adenine. AMP + H2O <=> Adenine + D-Ribose 5-phosphate (R00182, EC 3.2.2.4). Catalysed by AMP nucleosidase: C0V82_06515.
  Adenine => Hypoxanthine. Adenine + H2O <=> Hypoxanthine + Ammonia (R01244, EC 3.5.4.2). Catalysed by adenine deaminase: ade (C0V82_00895).
  dAMP <=> dADP. ATP + dAMP <=> ADP + dADP (R01547, EC 2.7.4.3). Catalysed by adenylate kinase: C0V82_15260.
  dAMP <=> Deoxyadenosine. dAMP + H2O <=> Deoxyadenosine + Orthophosphate (R02088, EC 3.1.3.5, 3.1.3.89). Catalysed by 5'/3'-nucleotidase: C0V82_03800, C0V82_04105; 5'-nucleotidase: C0V82_21840.
  Adenosine <=> Adenine. Adenosine + Orthophosphate <=> Adenine + alpha-D-Ribose 1-phosphate (R01561, EC 2.4.2.1). Catalysed by purine-nucleoside/S-methyl-5'-thioadenosine phosphorylase / adenosine deaminase: C0V82_00980.
  Xanthine => Xanthosine 5'-phosphate. Xanthosine 5'-phosphate + Diphosphate <=> Xanthine + 5-Phospho-alpha-D-ribose 1-diphosphate (R02142, EC 2.4.2.22). Catalysed by xanthine phosphoribosyltransferase: C0V82_09705.
  Xanthosine 5'-phosphate => Xanthosine. Xanthosine 5'-phosphate + H2O <=> Xanthosine + Orthophosphate (R02719, EC 3.1.3.5). Catalysed by 5'/3'-nucleotidase: C0V82_03800, C0V82_04105.
  ATP => AMP. ATP + H2O <=> AMP + Diphosphate (R00087, EC 3.6.1.9). Catalysed by nucleoside triphosphate diphosphatase: C0V82_04560.
  ATP => 3',5'-Cyclic AMP. ATP <=> 3',5'-Cyclic AMP + Diphosphate (R00089, EC 4.6.1.1). Catalysed by adenylate cyclase: C0V82_03085, C0V82_04205, C0V82_09065, C0V82_21360, C0V82_21485.
  Guanine => GMP. GMP + Diphosphate <=> Guanine + 5-Phospho-alpha-D-ribose 1-diphosphate (R01229, EC 2.4.2.22). Catalysed by xanthine phosphoribosyltransferase: C0V82_09705.
  dGTP => dGMP. dGTP + H2O <=> dGMP + Diphosphate (R01855, EC 3.6.1.-). Catalysed by XTP/dITP diphosphohydrolase: rdgB (C0V82_09645).
  dGMP <=> Deoxyguanosine. dGMP + H2O <=> Deoxyguanosine + Orthophosphate (R01968, EC 3.1.3.5, 3.1.3.89). Catalysed by 5'/3'-nucleotidase: C0V82_03800, C0V82_04105; 5'-nucleotidase: C0V82_21840.
  dGMP <=> dGDP. ATP + dGMP <=> ADP + dGDP (R02090, EC 2.7.4.8). Catalysed by guanylate kinase: C0V82_06955.
  N6-Succino-2-amino-2'-deoxyadenylate => dZMP. N6-Succino-2-amino-2'-deoxyadenylate <=> dZMP + Fumarate (R12851, EC 4.3.2.2). Catalysed by adenylosuccinate lyase: C0V82_12115.
  dZMP => dZDP. dZMP + ATP <=> dZDP + ADP (R12852, EC 2.7.4.8). Catalysed by guanylate kinase: C0V82_06955.
  dZDP => dZTP. dZDP + ATP <=> dZTP + ADP (R12853, EC 2.7.4.6). Catalysed by nucleoside-diphosphate kinase: C0V82_13400.
  dGTP => Deoxyguanosine. dGTP + H2O <=> Deoxyguanosine + Triphosphate (R01856, EC 3.1.5.1). Catalysed by dGTPase: C0V82_04515.
  GTP => GMP. GTP + H2O <=> GMP + Diphosphate (R00426, EC 3.6.1.9). Catalysed by nucleoside triphosphate diphosphatase: C0V82_04560.
  GTP => Guanosine 3'-diphosphate 5'-triphosphate. ATP + GTP <=> AMP + Guanosine 3'-diphosphate 5'-triphosphate (R00429, EC 2.7.6.5). Catalysed by GTP diphosphokinase / guanosine-3',5'-bis(diphosphate) 3'-diphosphatase: C0V82_02935.
  Guanosine 3'-diphosphate 5'-triphosphate <=> Guanosine 3',5'-bis(diphosphate). Guanosine 3'-diphosphate 5'-triphosphate + H2O <=> Guanosine 3',5'-bis(diphosphate) + Orthophosphate (R03409, EC 3.6.1.11, 3.6.1.40). Catalysed by exopolyphosphatase / guanosine-5'-triphosphate,3'-diphosphate pyrophosphatase: C0V82_03170, C0V82_07160.
  Guanosine 3',5'-bis(diphosphate) <=> GDP. Guanosine 3',5'-bis(diphosphate) + H2O <=> GDP + Diphosphate (R00336, EC 3.1.7.2). Catalysed by GTP diphosphokinase / guanosine-3',5'-bis(diphosphate) 3'-diphosphatase: C0V82_02935.
  GTP => 3',5'-Cyclic GMP. GTP <=> 3',5'-Cyclic GMP + Diphosphate (R00434, EC 4.6.1.1). Catalysed by adenylate cyclase: C0V82_03085, C0V82_04205, C0V82_09065, C0V82_21360, C0V82_21485.
  IDP <=> ITP. ATP + IDP <=> ADP + ITP (R00722, EC 2.7.4.6). Catalysed by nucleoside-diphosphate kinase: C0V82_13400.
  ITP => IMP. ITP + H2O <=> IMP + Diphosphate (R00720, EC 3.6.1.66). Catalysed by XTP/dITP diphosphohydrolase: rdgB; nucleoside triphosphate diphosphatase: C0V82_04560.
  ADP-ribose => D-Ribose 5-phosphate. ADP-ribose + H2O <=> AMP + D-Ribose 5-phosphate (R01054, EC 3.6.1.13, 3.6.1.-). Catalysed by ADP-ribose diphosphatase: nudF (C0V82_03275), C0V82_04235.
  XTP => Xanthosine 5'-phosphate. XTP + H2O <=> Xanthosine 5'-phosphate + Diphosphate (R02720, EC 3.6.1.66). Catalysed by XTP/dITP diphosphohydrolase: rdgB.
  dIDP <=> dITP. ATP + dIDP <=> ADP + dITP (R03530, EC 2.7.4.6). Catalysed by nucleoside-diphosphate kinase: C0V82_13400.
  dITP => 2'-Deoxyinosine 5'-phosphate. dITP + H2O <=> 2'-Deoxyinosine 5'-phosphate + Diphosphate (R03531, EC 3.6.1.66). Catalysed by XTP/dITP diphosphohydrolase: rdgB.
  2',3'-Cyclic AMP => 3'-AMP. 2',3'-Cyclic AMP + H2O <=> 3'-AMP (R03537, EC 3.1.4.16). Catalysed by 2',3'-cyclic-nucleotide 2'-phosphodiesterase / 3'-nucleotidase: C0V82_21505; 2',3'-cyclic-nucleotide 2'-phosphodiesterase: C0V82_02575.
  3'-AMP => Adenosine. 3'-AMP + H2O <=> Adenosine + Orthophosphate (R01562, EC 3.1.3.6). Catalysed by 2',3'-cyclic-nucleotide 2'-phosphodiesterase / 3'-nucleotidase: C0V82_21505; 5'/3'-nucleotidase: C0V82_03800, C0V82_04105.
  2',3'-Cyclic GMP => Guanosine 3'-phosphate. 2',3'-Cyclic GMP + H2O <=> Guanosine 3'-phosphate (R05135, EC 3.1.4.16). Catalysed by 2',3'-cyclic-nucleotide 2'-phosphodiesterase / 3'-nucleotidase: C0V82_21505; 2',3'-cyclic-nucleotide 2'-phosphodiesterase: C0V82_02575.
  Guanosine 3'-phosphate => Guanosine. Guanosine 3'-phosphate + H2O <=> Guanosine + Orthophosphate (R02148, EC 3.1.3.6). Catalysed by 2',3'-cyclic-nucleotide 2'-phosphodiesterase / 3'-nucleotidase: C0V82_21505; 5'/3'-nucleotidase: C0V82_03800, C0V82_04105.
  Sulfate => Adenylyl sulfate. ATP + Sulfate <=> Diphosphate + Adenylyl sulfate (R00529, EC 2.7.7.4). Catalysed by bifunctional enzyme CysN/CysC: cysC (C0V82_24725), C0V82_26345; sulfate adenylyltransferase subunit 2: C0V82_24720, C0V82_26350.
  Adenylyl sulfate => 3'-Phosphoadenylyl sulfate. ATP + Adenylyl sulfate <=> ADP + 3'-Phosphoadenylyl sulfate (R00509, EC 2.7.1.25). Catalysed by bifunctional enzyme CysN/CysC: cysC, C0V82_26345.

## Modules complete in this genome
  De novo purine biosynthesis, PRPP + glutamine => IMP (M00048)
  Adenine ribonucleotide biosynthesis, IMP => ADP,ATP (M00049)
  Guanine ribonucleotide biosynthesis, IMP => GDP,GTP (M00050)
  Deoxyribonucleotide biosynthesis, ADP/GDP/CDP/UDP => dATP/dGTP/dCTP/dUTP (M00053)
  PRPP biosynthesis, ribose-5P => PRPP (M00005)
  Guanine ribonucleotide degradation, GMP => Urate (M00959)
  Adenine ribonucleotide degradation, AMP => Urate (M00958)
